Organism: Deinococcus marmoris. Proteins placed by automatic annotation (unreviewed entries).

Member: phosphopentomutase (EC 5.4.2.7). Genes: deoB (BOO71_0003298, A0A1U7P263)
  alpha-D-ribose 1-phosphate = D-ribose 5-phosphate [RHEA:18793]
  2-deoxy-alpha-D-ribose 1-phosphate = 2-deoxy-D-ribose 5-phosphate [RHEA:27658]

Pathway: 5-phospho-alpha-D-ribose 1-diphosphate biosynthesis (metabolic intermediate biosynthesis) in Deinococcus marmoris.
